1769779.3 (emmamglass/ProbioticsAndWomensHealth), a genome-scale metabolic model of Microbulbifer aggregans: subsystems with one or two reactions
The model file names no subsystems; reactions are grouped by the subsystem or pathway that their identifiers have in BiGG, VMH, KEGG or MetaCyc, so a group may be only a fragment of its pathway.
The model names genes by KEGG entries, such as micc:AUP74_01239. These are probably homologs, not this organism's own genes.

nylon-6 oligomer degradation
1. N-(6-Aminohexanoyl)-6-aminohexanoate amidohydrolase, EC 3.5.1.46
   N-(6-Aminohexanoyl)-6-aminohexanoate + H2O <-> 2 Epsilcapramine  (cytosol)
   Genes: ag:BAA05087

Synthesis and degradation of ketone bodies
1. Hydroxymethylglutaryl Coenzyme A Lyase, EC 4.1.3.4
   HMG-CoA -> Acetyl-CoA + Acetoacetate  (cytosol)
   Genes: micc:AUP74_01239 or micc:AUP74_02917 or micc:AUP74_02939
2. 3-Hydroxybutanoate:Nad+ Oxidoreductase, Glyoxysome, EC 1.1.1.30
   (R)-3-Hydroxybutanoate + NAD <-> NADH + H+ + Acetoacetate  (cytosol)
   Genes: pcq:PcP3B5_32980 or micc:AUP74_00628

cyanate degradation
1. Carbonic acid hydro-lyase, EC 4.2.1.1
   H2CO3 + H+ <-> H2O + CO2  (cytosol)
   Genes: alg:AQULUS_11450 or micc:AUP74_00094 or mbd:MEBOL_006903 or micc:AUP74_03324

unsaturated, even numbered fatty acid beta-oxidation
1. Atech2, EC 4.2.1.119, 4.2.1.17, 4.2.1.55
   3-Hydroxybutanoyl-CoA <-> H2O + Crotonyl-CoA  (cytosol)
   Genes: anx:ACH33_09500 or dex:HWD60_13890 or micc:AUP74_03056

Butirosin and neomycin biosynthesis
1. FMN reductase, EC 1.5.1.-, 1.5.1.29, 1.5.1.38
   NADPH + FMN + H+ <-> NADP + FMNH2  (cytosol)
   Genes: arh:AHiyo8_35660

superpathway of (Kdo)2-lipid A biosynthesis
1. D-Arabinose-5-Phosphate Aldose-Ketose-Isomerase, EC 5.3.1.13
   D-Ribulose5-phosphate <-> D-Arabinose5-phosphate  (cytosol)
   Genes: micc:AUP74_03408

enterobacterial common antigen biosynthesis
1. Udp-N-Acetyl-D-Glucosamine:Undecaprenyl-Phosphate N-Acetyl-D-Glucosamine Phosphotransferase, EC 2.7.8.33
   Undecaprenylphosphate + UDP-N-acetylglucosamine <-> UMP + Undecaprenyl diphospho N-acetyl-glucosamine  (cytosol)
   Genes: gur:Gura_3046 or nit:NAL212_0300

Naphthalene degradation
1. Alcohol:Nad+ Oxidoreductase, EC 1.1.1.1
   (2-Naphthyl)methanol + NAD <-> 2-Naphthaldehyde + NADH + H+  (cytosol)
   Genes: hya:HY04AAS1_1631 or micc:AUP74_00267 or smd:Smed_2128 or add:HUW48_05535 or xom:XOO1325
2. 1-Hydroxymethylnaphthalene:Nad+ Oxidoreductase, EC 1.1.1.1
   1-Naphthalenemethanol + NAD <-> 1-Naphthaldehyde + NADH + H+  (cytosol)
   Genes: hya:HY04AAS1_1631 or micc:AUP74_00267 or smd:Smed_2128 or add:HUW48_05535 or xom:XOO1325

Carbon fixation pathways in prokaryotes
1. Propanoyl-Coa:Nadp+ 2-Oxidoreductase, Nucleus, EC 1.3.1.-, 1.3.1.84
   NADP + Propionyl-CoA <-> NADPH + H+ + Acrylyl-CoA  (cytosol)
   Genes: micc:AUP74_02276

pyruvate fermentation to acetate and lactate I
1. Pyruvate Dehydrogenase, EC 1.2.1.-, 1.2.1.M10, 1.2.4.1
   NAD + CoA + Pyruvate <-> NADH + CO2 + Acetyl-CoA  (cytosol)
   Genes: micc:AUP74_00880 or micc:AUP74_02553 or micc:AUP74_02552 or cace:CACET_c10270 or micc:AUP74_00167 or micc:AUP74_03332 or micc:AUP74_00168 or micc:AUP74_00878 or micc:AUP74_00879 or nag:AArcMg_1569 or micc:AUP74_00232 or micc:AUP74_02554 or micc:AUP74_02845

molybdenum cofactor biosynthesis
1. ATP:molybdopterin adenylyltransferase, EC 2.7.7.75
   Molybdopterin + ATP <-> 5'-O-{[({[(5aR,8R,9aR)-2-amino-4-oxo-6-sulfanyl-7-sulfido-3,5,5a,8,9a,10-hexahydro-4H-pyrano[3,2-g]pteridin-8-yl]methoxy}phosphinato)oxy]phosphinato}adenosine + PPi  (cytosol)
   Genes: rpne:NCTC8284_03738
2. Adenylyl-Molybdopterin:Molybdate Molybdate Transferase (Amp-Forming), EC 2.10.1.1
   Molybdate + 5'-O-{[({[(5aR,8R,9aR)-2-amino-4-oxo-6-sulfanyl-7-sulfido-3,5,5a,8,9a,10-hexahydro-4H-pyrano[3,2-g]pteridin-8-yl]methoxy}phosphinato)oxy]phosphinato}adenosine + H+ <-> Mo-molybdopterin + H2O + AMP  (cytosol)
   Genes: ttp:E6P07_05175 or iva:Isova_2221 or aai:AARI_04680

Puromycin biosynthesis
1. R05677
   N-Acetylpuromycin + H2O <-> Puromycin + Acetate  (cytosol)
   Genes: ag:CAA63158

sulfide oxidation III (persulfide dioxygenase)
1. S-sulfanylglutathione:oxygen oxidoreductase, EC 1.13.11.18
   S-Sulfanylglutathione + H2O + O2 -> GSH + H+ + Sulfite  (cytosol)
   Genes: thin:CRN91_01945

Ascorbate and aldarate metabolism
1. D-Glucuronolactone:NAD+ oxidoreductase, EC 1.2.1.3
   Glucurone + 2 H2O + NAD <-> D-Glucarate + NADH + 3 H+  (cytosol)
   Genes: sld:T261_0279 or micc:AUP74_03191 or micc:AUP74_00937 or micc:AUP74_01927

beta-alanine biosynthesis II
1. Propionate--Coa Ligase, EC 6.2.1.1, 6.2.1.17
   ATP + CoA + Propionate -> PPi + AMP + H+ + Propionyl-CoA  (cytosol)
   Genes: micc:AUP74_02551 or mgi:Mflv_4983 or micc:AUP74_01735 or micc:AUP74_01215

rebeccamycin biosynthesis
1. L-tryptophan:FADH2 oxidoreductase (7-halogenating), EC 1.14.14.7, 1.14.19.9
   L-Tryptophan + O2 + H+ + Cl- + FADH2 <-> (2S)-2-azaniumyl-3-(7-chloro-1H-indol-3-yl)propanoate + 2 H2O + FAD  (cytosol)
   Genes: maga:Mag101_06145 or micc:AUP74_01717 or gag:Glaag_3529 or micc:AUP74_00047 or micc:AUP74_01714 or micc:AUP74_01694 or cate:C2869_17255 or micc:AUP74_00418 or sde:Sde_1104

Sphingolipid metabolism
1. Sphinganine Nadp 3 Oxidoreductase, EC 1.1.1.102
   Sphinganine + NADP <-> 3-Dehydrosphinganine + NADPH + H+  (cytosol)
   Genes: pkt:AT984_05250
2. Sulfatide sulfohydrolase, EC 3.1.6.1, 3.1.6.8
   Sulfatide + H2O <-> Cerebroside + Sulfate + H+  (cytosol)
   Genes: nko:Niako_0189 or bvo:Pan97_15080 or evi:Echvi_4016 or spib:G8759_32940 or fnk:E1750_03410

D-Alanine metabolism
1. ALAR, EC 5.1.1.1
   L-Alanine <-> D-Alanine  (cytosol)
   Genes: micc:AUP74_01354 or micc:AUP74_02827
2. ALAALAr, EC 6.3.2.4
   ATP + 2 D-Alanine -> ADP + Phosphate + H+ + Ala-Ala  (cytosol)
   Genes: micc:AUP74_00294

Tropane, piperidine and pyridine alkaloid biosynthesis
1. (S)-2-Amino-6-Oxohexanoate Hydro-Lyase (Spontaneous), EC 1.4.1.18
   delta1-Piperideine-6-L-carboxylate + H2O + H+ <-> 2-Aminoadipate 6-semialdehyde  (cytosol)
   Genes: tmr:Tmar_2139
2. L-Lysine:NAD+ 6-oxidoreductase (deaminating), EC 1.4.1.18
   L-Lysine + H2O + NAD <-> Allysine + NADH + NH3 + H+  (cytosol)
   Genes: tmr:Tmar_2139

Lipoic acid metabolism
1. octanoyl-[acp]:protein N6-octanoyltransferase, EC 2.3.1.181
   Apoprotein + Octanoyl-ACP <-> Protein N6-(octanoyl)lysine + H+ + ACP  (cytosol)
   Genes: haxi:HAALTHF_41350n or micc:AUP74_01711

superpathway of cytosolic glycolysis (plants), pyruvate dehydrogenase and TCA cycle
1. 2-Oxoglutarate dehydrogenase complex, EC 1.2.1.M9, 1.2.4.2, 1.8.1.4
   NAD + CoA + 2-Oxoglutarate <-> NADH + CO2 + Succinyl-CoA  (cytosol)
   Genes: cace:CACET_c10270 or micc:AUP74_03332 or micc:AUP74_03333 or micc:AUP74_03334

Ethylbenzene degradation
1. R05506, EC 2.3.1.-, 2.3.1.16
   Benzoyl acetyl-CoA + CoA <-> Benzoyl-CoA + Acetyl-CoA  (cytosol)
   Genes: micc:AUP74_02258

S-methyl-5'-thioadenosine degradation III
1. S-Methyl-5'-Thioadenosine Amidohydrolase, EC 3.5.4.31
   H2O + H+ + 5-Methylthioadenosine <-> 5'-Deoxy-5'-methylthioinosine + NH3  (cytosol)
   Genes: micc:AUP74_02987 or msd:MYSTI_06295 or six:BSY16_5157

Biosynthesis of type II polyketide backbone
1. R09265, EC 4.2.1.-
   7,9,12-Octaketide intermediate 2 <-> 7,9,12-Octaketide intermediate 3 + 2 H2O  (cytosol)
   Genes: stp:Strop_2197

superpathway of seleno-compound metabolism
1. O3-Acetyl-L-serine acetate-lyase (adding hydrogen sulfide), EC 2.5.1.47
   O-Acetyl-L-serine + Selenide <-> Selenocysteine + Acetate  (cytosol)
   Genes: micc:AUP74_00706 or pfla:Pflav_073950

Aminoacyl-tRNA biosynthesis
1. Glu-Trna(Gln):L-Glutamine Amido-Ligase(Adp-Forming), EC 6.3.5.7
   Glu-tRNA(Gln) + H2O + ATP + L-Glutamine <-> Gln-tRNA(Gln) + ADP + Phosphate + L-Glutamate + H+  (cytosol)
   Genes: micc:AUP74_00021 or micc:AUP74_00019 or micc:AUP74_01747 or micc:AUP74_00020
2. Asp-tRNA(Asn):L-glutamine amido-ligase (ADP-forming), EC 6.3.5.6
   Asn-tRNA(Asn) + ADP + Phosphate + L-Glutamate + 2 H+ <-> Asp-tRNA(Asn) + H2O + ATP + L-Glutamine  (cytosol)
   Genes: micc:AUP74_00021 or micc:AUP74_00019 or micc:AUP74_01747 or micc:AUP74_00020

Biosynthesis of ansamycins
1. 1-deoxy-1-imino-D-erythrose 4-phosphate synthase, EC 2.2.1.1
   Aminofructose 6-phosphate + ribose-5-phosphate <-> Iminoerythrose 4-phosphate + Sedoheptulose7-phosphate  (cytosol)
   Genes: micc:AUP74_00602

Carbon fixation in photosynthetic organisms
1. Transketolase, Putative, EC 2.2.1.1
   D-fructose-6-phosphate + Glyceraldehyde3-phosphate <-> D-Xylulose5-phosphate + D-Erythrose4-phosphate  (cytosol)
   Genes: micc:AUP74_00602
2. Sedoheptulose 1,7-Bisphosphate D-Glyceraldehyde-3-Phosphate-Lyase, EC 4.1.2.-, 4.1.2.13
   Glycerone-phosphate + D-Erythrose4-phosphate <-> Sedoheptulose 1,7-bisphosphate  (cytosol)
   Genes: micc:AUP74_02069 or micc:AUP74_00581

N-Glycan biosynthesis
1. GDPmannose:dolichyl-phosphate O-beta-D-mannosyltransferase, EC 2.4.1.83
   Dolichyl phosphate + H+ + GDP-mannose <-> Dolichyl phosphate D-mannose + GDP  (cytosol)
   Genes: mjh:JH146_0051

Novobiocin biosynthesis
1. rxn04579, EC 1.13.11.83
   3-Dimethylallyl-4-hydroxyphenylpyruvate + O2 -> 3-Dimethylallyl-4-hydroxymandelic acid + CO2  (cytosol)
   Genes: ngv:CDO52_02235 or ag:AAF67511
2. rxn07160, EC 1.13.12.23
   O2 + 3-Dimethylallyl-4-hydroxymandelic acid -> 3-Dimethylallyl-4-hydroxybenzoate + H2O + CO2  (cytosol)
   Genes: ngv:CDO52_02235 or ag:AAF67511

Biosynthesis of type II polyketide products
1. R09354
   Plicamycin -> 4'-keto-mithramycin + 2 H+  (cytosol)
   Genes: ag:CAK50787

Glycosphingolipid biosynthesis - ganglio series
1. N-Acetyl-D-galactosaminyl-(N-acetylneuraminyl)-D-galactosyl-D- glucosylceramide N-acetylhexosaminohydrolase, EC 3.2.1.52
   GM2 + H2O <-> N-Acetyl-beta-D-galactosamine + GM3  (cytosol)
   Genes: micc:AUP74_01890 or gdj:Gdia_1396

Phosphonate and phosphinate metabolism
1. acetyl-CoA:demethylphosphinothricin N-acetyltransferase, EC 2.3.1.-, 2.3.1.183
   Demethylphosphinothricin + Acetyl-CoA <-> N-Adpt + CoA + H+  (cytosol)
   Genes: sxi:SXIM_43020
2. N-acetyldemethylphosphinothricin:L-alanine:L-alanine ligase(AMP-forming)
   N-Adpt + H2O + 3 ATP + 2 L-Alanine <-> N-Acetyldemethylphosphinothricin tripeptide + 3 PPi + 3 AMP + 6 H+  (cytosol)
   Genes: ag:CAJ14037

citrate lyase activation
1. Atp:3'-Dephospho-Coa 5-Triphosphoribosyltransferase, EC 2.4.2.52, 2.7.8.25
   ATP + Dephospho-CoA <-> 2'-(5''-triphosphoribosyl)-3'-dephospho-CoA + Adenine  (cytosol)
   Genes: auh:AWM75_07060

Kdo transfer to lipid IVA III (Chlamydia)
1. Cmp-3-Deoxy-D-Manno-Oct-2-Ulosonate:(Kdo)2-Lipid Iva 3-Deoxy-D-Manno-Oct-2-Ulosonate Transferase [(2->8) Glycosidic Bond-Forming], EC 2.4.99.14
   CMP-KDO + kdo2-lipid iva <-> Kdo3-lipid IVA + CMP + H+  (cytosol)
   Genes: micc:AUP74_00442

Clavulanic acid biosynthesis
1. clavulanate:NADP+ oxidoreductase
   Clavulanate-9-aldehyde + NADPH + H+ <-> Clavulanate + NADP  (cytosol)
   Genes: svi:Svir_33490

glycerol degradation V
1. Phosphoenolpyruvate:glycerone phosphotransferase, EC 2.7.1.121
   Glycerone + Phosphoenolpyruvate -> Pyruvate + Glycerone-phosphate  (cytosol)
   Genes: cub:BJK06_17685

Bisphenol degradation
1. 2,4'-dihydroxyacetophenone oxidoreductase (C-C-bond-cleaving), EC 1.13.11.41
   Resacetophenone + O2 -> Formate + 2 H+ + 4-Hydroxybenzoate  (cytosol)
   Genes: micc:AUP74_03305 or micc:AUP74_02745

L-leucine degradation I
1. 4-Methyl-2-Oxopentanoate:Nad+ Oxidoreductase (Coa-Mehtylpropanoylating), EC 1.2.1.25
   NAD + CoA + 4MOP <-> Isovaleryl-CoA + NADH + CO2  (cytosol)

capsaicin biosynthesis
1. rxn41088_c
   Isobutyryl-CoA + 9 NADPH + 8 H+ + 2 Malonyl-acyl-carrierprotein- <-> (E)-8-methyl-6-nonenoate + 5 H2O + 9 NADP + CoA + 2 ACP  (cytosol)
2. RXN-8926
   3 H2O + H+ + Isobutyryl-CoA + 2 Malonyl-acyl-carrierprotein- <-> 4 O2 + CoA + 2 ACP + (E)-8-methyl-6-nonenoate  (cytosol)

iron reduction and absorption
1. RXN-9458.ce
   2 Fe2+ [extracellular] <-> 2 Fe2+ [cytosol]

assimilatory sulfate reduction II
1. SULFITE-REDUCTASE-FERREDOXIN-RXN, EC 1.8.7.1
   6 Oxidized-ferredoxins + 3 H2O + H2S <-> 6 Reduced-ferredoxins + 6 H+ + Sulfite  (cytosol)